MapMan bin: Protein homeostasis > ubiquitin-proteasome system > ubiquitin-fold protein conjugation > Cullin-based ubiquitylation complexes > CUL4-DDB1 E3 ubiquitin ligase complexes > core adapter component DDB1
Species: Brachypodium distachyon
Database: MapMan bin assignment (PLAZA 5.0)
Identifier: 19.2.2.8.3.2
Parent bin: Protein homeostasis > ubiquitin-proteasome system > ubiquitin-fold protein conjugation > Cullin-based ubiquitylation complexes > CUL4-DDB1 E3 ubiquitin ligase complexes

Genes assigned to this bin (2):
- LOC100826348 (DNA damage-binding protein 1)
- LOC100841631 (DNA damage-binding protein 1)
